One subsystem of Hypericibacter-adhaerens (paromita98/RECONSTRUCTION-OF-GENOME-SCALE-METABOLIC-MODEL), a genome-scale metabolic model of Hypericibacter adhaerens: 4 reactions and 3 genes.

- NADP + Ethanol <=> H+ + NADPH + Acetaldehyde in the cytosol. Ethanol:NADP+ oxidoreductase (EC 1.1.1.2), encoded by NZ_CP042582_1_2697268_2696261.
- NADP + Glycerol <=> H+ + NADPH + D-Glyceraldehyde in the cytosol. Glycerol:NADP+ oxidoreductase (EC 1.1.1.21, 1.1.1.139), encoded by NZ_CP042582_1_2697268_2696261 or NZ_CP042582_1_4538686_4539510 or NZ_CP042582_1_4682220_4681402.
- NADP + Tryptophol <=> H+ + NADPH + Indoleacetaldehyde in the cytosol. indole-3-ethanol:NADP+ oxidoreductase (EC 1.1.1.2), encoded by NZ_CP042582_1_2697268_2696261.
- NADP + 6-Hydroxyhexanoate <=> H+ + NADPH + 6-Oxohexanoate in the cytosol. 6-Hydroxyhexanoate:NADP+ oxidoreductase (EC 1.1.1.2), encoded by NZ_CP042582_1_2697268_2696261.

Subsystem: erythritol biosynthesis I